Organism: Chromohalobacter salexigens DSM 3043, genome GCF_000055785.1 (Gammaproteobacteria); 2 of 3 orthologous groups of one pathway present.

- LipA, Lipoate synthase (COG0320; EC 2.8.1.8): CSAL_RS07910 (WP_035409999.1, 349 aa)
  [[Fe-S] cluster scaffold protein carrying a second [4Fe-4S](2+) cluster] + N(6)-octanoyl-L-lysyl-[protein] + 2 oxidized [2Fe-2S]-[ferredoxin] + 2 S-adenosyl-L-methionine + 4 H(+) = [[Fe-S] cluster scaffold protein] + N(6)-[(R)-dihydrolipoyl]-L-lysyl-[protein] + 4 Fe(3+) + 2 hydrogen sulfide + 2 5'-deoxyadenosine + 2 L-methionine + 2 reduced [2Fe-2S]-[ferredoxin]
- LipB, Lipoate-protein ligase B (COG0321; EC 2.3.1.181): CSAL_RS07905 (WP_011506850.1, 220 aa)
  octanoyl-[ACP] + L-lysyl-[protein] = N(6)-octanoyl-L-lysyl-[protein] + holo-[ACP] + H(+)
Not found in this genome: LplA (COG0095)

Pathway or system: Lipoate biosynthesis.
